# Pentose and glucuronate interconversions - Clostridium innocuum
KEGG pathway ciu00040
Organism: Clostridium innocuum (Prokaryotes > Bacteria > Clostridia > Clostridium)
Derived from the reference map by orthology, which does not show that the pathway is active here.
Class: Metabolism > Carbohydrate metabolism

## Reactions
* Xylitol <=> D-Xylulose. Xylitol + NAD+ <=> D-Xylulose + NADH + H+ (R01896, EC 1.1.1.14). Catalysed by L-iditol 2-dehydrogenase: G4D55_01305, G4D55_03105, G4D55_19855.
* D-Xylulose <=> D-Xylulose 5-phosphate. ATP + D-Xylulose <=> ADP + D-Xylulose 5-phosphate (R01639, EC 2.7.1.17). Catalysed by xylulokinase: G4D55_20665.
* D-Altronate => 2-Dehydro-3-deoxy-D-gluconate. D-Altronate <=> 2-Dehydro-3-deoxy-D-gluconate + H2O (R01540, EC 4.2.1.7). Catalysed by altronate dehydratase small subunit: G4D55_03210; altronate dehydratase large subunit: G4D55_03215.
* 3-Dehydro-L-gulonate 6-phosphate => L-Xylulose 5-phosphate. 3-Dehydro-L-gulonate 6-phosphate + H+ <=> L-Xylulose 5-phosphate + CO2 (R07125, EC 4.1.1.85). Catalysed by 3-dehydro-L-gulonate-6-phosphate decarboxylase: G4D55_01000.
* L-Xylulose 1-phosphate <=> Glycerone phosphate + Glycolaldehyde (R01785, EC 4.1.2.19). Catalysed by rhamnulose-1-phosphate aldolase: rhaD (G4D55_01315), rhaD (G4D55_04885).
* 2-Dehydro-3-deoxy-D-gluconate <=> (4S)-4,6-Dihydroxy-2,5-dioxohexanoate. 2-Dehydro-3-deoxy-D-gluconate + NAD+ <=> (4S)-4,6-Dihydroxy-2,5-dioxohexanoate + NADH + H+ (R01542, EC 1.1.1.127). Catalysed by 2-dehydro-3-deoxy-D-gluconate 5-dehydrogenase: G4D55_05125.
* D-Ribulose 5-phosphate <=> D-Xylulose 5-phosphate (R01529, EC 5.1.3.1). Catalysed by ribulose-phosphate 3-epimerase: G4D55_03200, G4D55_03205, rpe (G4D55_07715), G4D55_19145, G4D55_20690.
* D-Ribulose 1-phosphate <=> Glycerone phosphate + Glycolaldehyde (R12696, EC 4.1.2.17). Catalysed by L-fuculose-phosphate aldolase: G4D55_18570.
* L-Ribulose 5-phosphate <=> L-Xylulose 5-phosphate (R03244, EC 5.1.3.22). Catalysed by L-ribulose-5-phosphate 3-epimerase: G4D55_02640.
* L-Ribulose 5-phosphate <=> D-Xylulose 5-phosphate (R05850, EC 5.1.3.4). Catalysed by L-ribulose-5-phosphate 4-epimerase: G4D55_01320, G4D55_01735, araD (G4D55_02635), G4D55_04925.
